Organism: Arthrobacter agilis. Proteins placed by automatic annotation (unreviewed entries).

Sub-pathway: N(2)-acetyl-L-ornithine from L-glutamate
Step 1 of 4: amino-acid N-acetyltransferase (EC 2.3.1.1); glutamate N-acetyltransferase (EC 2.3.1.35). Genes: argJ (CVO76_04365, A0A2L0UCK0)
  L-glutamate + acetyl-CoA = N-acetyl-L-glutamate + CoA + H(+) [RHEA:24292]
  N(2)-acetyl-L-ornithine + L-glutamate = N-acetyl-L-glutamate + L-ornithine [RHEA:15349]
Step 2 of 4: acetylglutamate kinase (EC 2.7.2.8). Genes: argB (CVO76_04370, A0A2L0UCL0)
  N-acetyl-L-glutamate + ATP = N-acetyl-L-glutamyl 5-phosphate + ADP [RHEA:14629]
Step 3 of 4: N-acetyl-gamma-glutamyl-phosphate reductase (EC 1.2.1.38). Genes: argC (CVO76_04360, A0A2L0UJ19)
  N-acetyl-L-glutamate 5-semialdehyde + phosphate + NADP(+) = N-acetyl-L-glutamyl 5-phosphate + NADPH + H(+) [RHEA:21588]
Step 4 of 4: acetylornithine transaminase (EC 2.6.1.11). Genes: argD (CVO76_04375, A0A2L0UCK5)
  N(2)-acetyl-L-ornithine + 2-oxoglutarate = N-acetyl-L-glutamate 5-semialdehyde + L-glutamate [RHEA:18049]

Sub-pathway: carbamoyl phosphate from bicarbonate
Step 1 of 1: carbamoyl-phosphate synthase (glutamine-hydrolyzing) (EC 6.3.5.5). Genes: carA (CVO76_05935, A0A2L0UD95)
  hydrogencarbonate + L-glutamine + 2 ATP + H2O = carbamoyl phosphate + L-glutamate + 2 ADP + phosphate + 2 H(+) [RHEA:18633]
  L-glutamine + H2O = L-glutamate + NH4(+) [RHEA:15889]
Step 1 of 1: carbamoyl-phosphate synthase (glutamine-hydrolyzing) (EC 6.3.5.5); carbamoyl-phosphate synthase (ammonia) (EC 6.3.4.16). Genes: carB (CVO76_05930, A0A2L0UD92)
  hydrogencarbonate + L-glutamine + 2 ATP + H2O = carbamoyl phosphate + L-glutamate + 2 ADP + phosphate + 2 H(+) [RHEA:18633]
  hydrogencarbonate + NH4(+) + 2 ATP = carbamoyl phosphate + 2 ADP + phosphate + 2 H(+) [RHEA:18029]

Sub-pathway: L-arginine from L-ornithine and carbamoyl phosphate
Step 2 of 3: argininosuccinate synthase (EC 6.3.4.5). Genes: argG (CVO76_04395, A0A2L0UCN2)
  L-citrulline + L-aspartate + ATP = 2-(N(omega)-L-arginino)succinate + AMP + diphosphate + H(+) [RHEA:10932]
Step 3 of 3: argininosuccinate lyase (EC 4.3.2.1). Genes: argH (CVO76_04400, A0A2L0UCF2)
  2-(N(omega)-L-arginino)succinate = fumarate + L-arginine [RHEA:24020]

Not placed at a step:
Other members. Genes: argR (CVO76_04390, A0A2L0UCI9)

Pathway: L-arginine biosynthesis (amino-acid biosynthesis) in Arthrobacter agilis.
